Organism: Geotalea daltonii FRC-32. Proteins placed by automatic annotation (unreviewed entries).

Sub-pathway: isopentenyl diphosphate from 1-deoxy-D-xylulose 5-phosphate
Step 2 of 6: 2-C-methyl-D-erythritol 4-phosphate cytidylyltransferase (EC 2.7.7.60). Genes: ispD (Geob_0560, B9LZW3)
  2-C-methyl-D-erythritol 4-phosphate + CTP + H(+) = 4-CDP-2-C-methyl-D-erythritol + diphosphate [RHEA:13429]
Step 5 of 6: (E)-4-hydroxy-3-methylbut-2-enyl-diphosphate synthase (flavodoxin) (EC 1.17.7.3). Genes: ispG (Geob_2400, B9LZK0)
  (2E)-4-hydroxy-3-methylbut-2-enyl diphosphate + oxidized [flavodoxin] + H2O + 2 H(+) = 2-C-methyl-D-erythritol 2,4-cyclic diphosphate + reduced [flavodoxin] [RHEA:43604]

Pathway: isopentenyl diphosphate biosynthesis via DXP pathway (isoprenoid biosynthesis) in Geotalea daltonii FRC-32.
